Organism: Anthoceros agrestis
Source: MapMan bin assignment (PLAZA 5.0)

Genes assigned to this bin (1):
- AagrBONN_evm.TU.Sc2ySwM_344.939

MapMan bin: Protein homeostasis > proteolysis > cysteine-type peptidase activities > C2-class calcium-activated protease (Phytocalpain)
Identifier: 19.4.1.2
Parent bin: Protein homeostasis > proteolysis > cysteine-type peptidase activities
